Propanoate degradation in Paramagnetospirillum magneticum AMB-1

Class: Organic acid metabolism. Proteins placed by automatic annotation (unreviewed entries).

Member: aconitate hydratase (EC 4.2.1.3); 2-methylisocitrate dehydratase (EC 4.2.1.99). Genes: amb4400 (Q2VYX1)
  citrate = D-threo-isocitrate [RHEA:10336]
  (2S,3R)-3-hydroxybutane-1,2,3-tricarboxylate = 2-methyl-cis-aconitate + H2O [RHEA:17941]
